Organism: Pedobacter rhizosphaerae. Proteins placed by automatic annotation (unreviewed entries).

Sub-pathway: D-alanine from L-alanine
Step 1 of 1: alanine racemase (EC 5.1.1.1). Genes: SAMN04488023_16510 (A0A1H9WB57)
  L-alanine = D-alanine [RHEA:20249]

Pathway: D-alanine biosynthesis (amino-acid biosynthesis) in Pedobacter rhizosphaerae.
